Phosphatidylserine biosynthesis in Schistocephalus solidus

Class: Phospholipid metabolism. Proteins placed by automatic annotation (unreviewed entries).

Member: L-serine-phosphatidylethanolamine phosphatidyltransferase (EC 2.7.8.29). Genes: SSLN_LOCUS13409 (A0A183TAB1)
  a 1,2-diacyl-sn-glycero-3-phosphoethanolamine + L-serine = a 1,2-diacyl-sn-glycero-3-phospho-L-serine + ethanolamine [RHEA:27606]
